EMBL GEMs Acidovorax valerianellae DSM 16619: Glycine and Serine Metabolism
Organism: Acidovorax valerianellae DSM 16619
10 reactions and 17 genes.
The model file names no subsystems; reactions are grouped by the subsystem or pathway that their identifiers have in BiGG, VMH, KEGG or MetaCyc, so a group may be only a fragment of its pathway.

1. D-serine dehydrogenase (DSERDHr)
   NADP+ + D-Serine <-> 2-Aminomalonate semialdehyde + H+ + NADPH  (cytosol)
   Genes: WP_092740418.1

2. L-serine dehydrogenase (LSERDHr), EC 1.1.1.276
   NADP+ + L-Serine <-> 2-Aminomalonate semialdehyde + H+ + NADPH  (cytosol)
   Genes: WP_092740418.1

3. Glycerate kinase (GLYCK2), EC 2.7.1.31
   ATP + (R)-Glycerate -> D-Glycerate 2-phosphate + ADP + H+  (cytosol)
   Genes: WP_092744220.1

4. Phosphoglycerate dehydrogenase (PGCD), EC 1.1.1.95
   3-Phospho-D-glycerate + NAD+ -> 3-Phosphohydroxypyruvate + H+ + NADH  (cytosol)
   Genes: WP_092741269.1 or WP_092743862.1 or WP_092743921.1 or WP_092744193.1 or WP_092746068.1

5. Phosphoserine transaminase (PSERT), EC 2.6.1.52
   3-Phosphohydroxypyruvate + L-Glutamate -> 2-Oxoglutarate + O-Phospho-L-serine  (cytosol)
   Genes: WP_092739605.1

6. Phosphoserine phosphatase (L-serine) (PSP_L), EC 3.1.3.3
   H2O + O-Phospho-L-serine -> Phosphate + L-Serine  (cytosol)
   Genes: WP_092739764.1 or WP_092740657.1 or WP_092745412.1

7. Glycine hydroxymethyltransferase, reversible (GHMT2r), EC 2.1.2.1
   L-Serine + 5,6,7,8-Tetrahydrofolate <-> Glycine + H2O + 5,10-Methylenetetrahydrofolate  (cytosol)
   Genes: WP_092739800.1

8. Glycine C-acetyltransferase (GLYAT), EC 2.3.1.37
   Acetyl-CoA + Glycine <-> L-2-Amino-3-oxobutanoate + CoA  (cytosol)

9. L-serine deaminase (SERD_L), EC 4.3.1.19
   L-Serine -> Ammonium + Pyruvate  (cytosol)
   Genes: WP_092740470.1 or WP_092741400.1 or WP_092743427.1 or WP_092744606.1

10. D-serine deaminase (SERD_D), EC 4.3.1.18
   D-Serine -> Ammonium + Pyruvate  (cytosol)
   Genes: WP_092743543.1

Genes: WP_092740418.1, WP_092739800.1, WP_092744220.1, WP_092741269.1, WP_092743862.1, WP_092743921.1, WP_092744193.1, WP_092746068.1, WP_092739605.1, WP_092739764.1, WP_092740657.1, WP_092745412.1, WP_092743543.1, WP_092740470.1, WP_092741400.1, WP_092743427.1, WP_092744606.1